Organism: Physcomitrella patens

Inferred computationally, by protein orthology, from the curated rice pathway; names of forms and residue numbers follow that pathway's proteins.

Steps (the source gives no order):

Step 1. Transcription of OSNAC4
Outputs: Homologues of OsNAC4 (Os01g0816100)
Location: nucleoplasm
Activators (+): Phosphorylated WRKY 45
Where:
  Homologues of OsNAC4 (Os01g0816100) = any of Pp3c5_630, LOC112293686, LOC112279431, LOC112290665, LOC112283790, LOC112282409, Pp3c27_7510, LOC112278385

Step 2. SSN2 binds TGA/activated NPR1
Inputs: LOC112274766 + TGA/activated NPR1
Outputs: TGA/NPR1/SSN2 complex
Location: nucleoplasm
Where:
  TGA/activated NPR1 = complex of activated NPR1/NH1, Homologues of OS03G0318600
  activated NPR1/NH1 = complex of Ghost homologue of OsNH1/NPR1 like (OS01G0194300), Cu2+, salicylate
  Homologues of OS03G0318600 = any of LOC112293095, LOC112292828, LOC112284288, LOC112291481
  TGA/NPR1/SSN2 complex = complex of TGA/activated NPR1, LOC112274766

Step 3. Cu2+ Salicylic acid activate NPR3/NPR4
Inputs: LOC112274371 + Cu2+ + ST
Outputs: activated NPR3/NPR4
Location: cytosol
Where:
  ST = salicylate
  activated NPR3/NPR4 = complex of Cu2+, ST, LOC112274371

Step 4. Homologous recombiantion DNA repair (RAD51)
Inputs: Homologues of RAD51 (Os12g0497300) + DNA breakage
Outputs: Homologous recombination/ DNA repair
Location: nucleoplasm
Activators (+): salicylate
Where:
  Homologues of RAD51 (Os12g0497300) = any of LOC112285090, LOC112288803

Members (16): LOC112274371, LOC112274766, LOC112278385, LOC112279431, LOC112282409, LOC112283790, LOC112284288, LOC112285090, LOC112288803, LOC112290665, LOC112291481, LOC112292828, LOC112293095, LOC112293686, Pp3c27_7510, Pp3c5_630

Pathway: Salicylic acid signaling
Plant Reactome R-PPA-6788019

Parent pathway: Hormone signaling, transport, and metabolism